Chorismate biosynthesis in Parapontixanthobacter aurantiacus

Class: Metabolic intermediate biosynthesis. Proteins placed by automatic annotation (unreviewed entries).

Sub-pathway: chorismate from D-erythrose 4-phosphate and phosphoenolpyruvate
Step 2 of 7: 3-dehydroquinate synthase (EC 4.2.3.4). Genes: aroB (GRI38_03535, A0A844ZBC0)
  7-phospho-2-dehydro-3-deoxy-D-arabino-heptonate = 3-dehydroquinate + phosphate [RHEA:21968]
Step 3 of 7: 3-dehydroquinate dehydratase (EC 4.2.1.10). Genes: aroQ (GRI38_02590, A0A844ZDB2)
  3-dehydroquinate = 3-dehydroshikimate + H2O [RHEA:21096]
Step 4 of 7: shikimate dehydrogenase (NADP(+)) (EC 1.1.1.25). Genes: aroE (GRI38_12515, A0A844ZIP4)
  shikimate + NADP(+) = 3-dehydroshikimate + NADPH + H(+) [RHEA:17737]
Step 5 of 7: shikimate kinase (EC 2.7.1.71). Genes: aroK (GRI38_03540, A0A844ZH97)
  shikimate + ATP = 3-phosphoshikimate + ADP + H(+) [RHEA:13121]
Step 6 of 7: 3-phosphoshikimate 1-carboxyvinyltransferase (EC 2.5.1.19). Genes: aroA (GRI38_05610, A0A844ZE26)
  3-phosphoshikimate + phosphoenolpyruvate = 5-O-(1-carboxyvinyl)-3-phosphoshikimate + phosphate [RHEA:21256]
Step 7 of 7: chorismate synthase (EC 4.2.3.5). Genes: aroC (GRI38_10325, A0A844ZHH5)
  5-O-(1-carboxyvinyl)-3-phosphoshikimate = chorismate + phosphate [RHEA:21020]
